Pathway: Amino sugar and nucleotide sugar metabolism - Takifugu flavidus (sansaifugu)
KEGG pathway tfs00520
Organism: Takifugu flavidus (sansaifugu) (Eukaryotes > Animals > Fishes > other Teleostei)
Genes are placed on KEGG's reference pathway by orthology. The organism may not use every step.
Class: Metabolism > Glycan biosynthesis and metabolism

UDP-GlcNAc biosynthesis, eukaryotes, Fru-6P => UDP-GlcNAc (module M00892, complete in this genome)
Step 1: D-Fructose 6-phosphate => D-Glucosamine 6-phosphate. L-Glutamine + D-Fructose 6-phosphate <=> L-Glutamate + D-Glucosamine 6-phosphate (R00768, EC 2.6.1.16). Catalysed by glutamine---fructose-6-phosphate transaminase (isomerizing): gfpt1 (130526497), gfpt2 (130530887).
Step 2: D-Glucosamine 6-phosphate => N-Acetyl-D-glucosamine 6-phosphate. Acetyl-CoA + D-Glucosamine 6-phosphate <=> CoA + N-Acetyl-D-glucosamine 6-phosphate (R02058, EC 2.3.1.4). Catalysed by glucosamine-phosphate N-acetyltransferase: gnpnat1 (130521574).
Step 3: N-Acetyl-D-glucosamine 6-phosphate <=> N-Acetyl-alpha-D-glucosamine 1-phosphate (R08193, EC 5.4.2.3). Catalysed by phosphoacetylglucosamine mutase: pgm3 (130515642).
Step 4: N-Acetyl-alpha-D-glucosamine 1-phosphate => UDP-N-acetyl-alpha-D-glucosamine. UTP + N-Acetyl-alpha-D-glucosamine 1-phosphate <=> Diphosphate + UDP-N-acetyl-alpha-D-glucosamine (R00416, EC 2.7.7.23). Catalysed by UDP-N-acetylglucosamine/UDP-N-acetylgalactosamine diphosphorylase: uap1l1 (130517530), uap1 (130529138).

UDP-Glc biosynthesis, Glc => UDP-Glc (module M00549, complete in this genome)
Step 1: alpha-D-Glucose => alpha-D-Glucose 6-phosphate. ATP + alpha-D-Glucose <=> ADP + alpha-D-Glucose 6-phosphate (R01786, EC 2.7.1.1, 2.7.1.2). Catalysed by hexokinase: 130515452, 130515462, hk2 (130525921), 130527405, 130537405; glucokinase: gck (130525356).
Step 2: alpha-D-Glucose 6-phosphate <=> D-Glucose 1-phosphate. D-Glucose 1-phosphate <=> alpha-D-Glucose 6-phosphate (R00959, EC 5.4.2.2). Catalysed by phosphoglucomutase: pgm1 (130528496), 130538909; phosphoglucomutase / phosphopentomutase: pgm2 (130526979).
Step 3: D-Glucose 1-phosphate <=> UDP-glucose. UTP + D-Glucose 1-phosphate <=> Diphosphate + UDP-glucose (R00289, EC 2.7.7.9). Catalysed by UTP--glucose-1-phosphate uridylyltransferase: ugp2a (130527456), ugp2b (130533757).

GDP-Man biosynthesis, Man => GDP-Man (module M01015, complete in this genome)
Step 1: D-Mannose => D-Mannose 6-phosphate. ATP + D-Mannose <=> ADP + D-Mannose 6-phosphate (R01326, EC 2.7.1.1). Catalysed by hexokinase: 130515452, 130515462, hk2, 130527405, 130537405.
Step 2: D-Mannose 6-phosphate <=> D-Mannose 1-phosphate (R01818, EC 5.4.2.8). Catalysed by phosphomannomutase: pmm1 (130515074), 130528039, 130528041.
Step 3: D-Mannose 1-phosphate <=> GDP-mannose. GTP + D-Mannose 1-phosphate <=> Diphosphate + GDP-mannose (R00885, EC 2.7.7.13). Catalysed by mannose-1-phosphate guanylyltransferase: gmppb (130524471), gmppaa (130529984).

UDP-Gal biosynthesis, Gal => UDP-Gal (module M00554, complete in this genome)
Step 1: alpha-D-Galactose => alpha-D-Galactose 1-phosphate. ATP + alpha-D-Galactose <=> ADP + alpha-D-Galactose 1-phosphate (R01092, EC 2.7.1.6). Catalysed by galactokinase: galk1 (130516954).
Step 2: alpha-D-Galactose 1-phosphate <=> UDP-alpha-D-galactose. UDP-glucose + alpha-D-Galactose 1-phosphate <=> D-Glucose 1-phosphate + UDP-alpha-D-galactose (R00955, EC 2.7.7.12). Catalysed by UDPglucose--hexose-1-phosphate uridylyltransferase: galt (130517491).

GDP-L-Fuc biosynthesis, L-Fuc => GDP-L-Fuc (module M01001, complete in this genome)
Step 1: L-Fucose => L-Fucose 1-phosphate. ATP + L-Fucose <=> ADP + L-Fucose 1-phosphate (R03161, EC 2.7.1.52). Catalysed by fucokinase: 130536886.
Step 2: L-Fucose 1-phosphate <=> GDP-L-fucose. GTP + L-Fucose 1-phosphate <=> Diphosphate + GDP-L-fucose (R01951, EC 2.7.7.30). Catalysed by fucose-1-phosphate guanylyltransferase: fpgt (130528951).

UDP-Xyl/L-Ara biosynthesis, UDP-Glc => UDP-Xyl => UDP-L-Ala (module M00997, partly present)
Step 1: UDP-glucose => UDP-glucuronate. UDP-glucose + H2O + 2 NAD+ <=> UDP-glucuronate + 2 NADH + 2 H+ (R00286, EC 1.1.1.22). Catalysed by UDPglucose 6-dehydrogenase: ugdh (130526973).
Step 2: UDP-glucuronate => UDP-D-xylose. UDP-glucuronate <=> UDP-D-xylose + CO2 (R01384, EC 4.1.1.35). Catalysed by UDP-glucuronate decarboxylase: uxs1 (130528292).
Step 3: UDP-D-xylose <=> UDP-L-arabinose. Reaction R01473. No gene is listed for this step.

Further reactions
N-Acetyl-alpha-D-galactosamine 1-phosphate <=> UDP-N-acetyl-D-galactosamine. UTP + N-Acetyl-alpha-D-galactosamine 1-phosphate <=> Diphosphate + UDP-N-acetyl-D-galactosamine (R10183, EC 2.7.7.83). Catalysed by UDP-N-acetylglucosamine/UDP-N-acetylgalactosamine diphosphorylase: uap1l1, uap1.
N-Acetyl-D-glucosamine => N-Acetyl-D-glucosamine 6-phosphate. ATP + N-Acetyl-D-glucosamine <=> ADP + N-Acetyl-D-glucosamine 6-phosphate (R01201, EC 2.7.1.59). Catalysed by N-acetylglucosamine kinase: nagk (130522360).
D-Fructose 6-phosphate <=> D-Mannose 6-phosphate. D-Mannose 6-phosphate <=> D-Fructose 6-phosphate (R00772, EC 5.3.1.8). Catalysed by mannose-6-phosphate isomerase: mpi (130536777).
UDP-glucose <=> UDP-alpha-D-galactose (R00291, EC 5.1.3.2). Catalysed by UDP-glucose 4-epimerase: gale (130540180).
D-Glucuronate => D-Glucuronate 1-phosphate. ATP + D-Glucuronate <=> ADP + D-Glucuronate 1-phosphate (R01476, EC 2.7.1.43). Catalysed by glucuronokinase: 130522405, 130534959.
D-Glucosamine 6-phosphate => D-Fructose 6-phosphate. D-Glucosamine 6-phosphate + H2O <=> D-Fructose 6-phosphate + Ammonia (R00765, EC 3.5.99.6). Catalysed by glucosamine-6-phosphate deaminase: gnpda1 (130530934).
Chitin => N-Acetyl-D-glucosamine. Chitin + H2O <=> N-Acetyl-D-glucosamine + Chitin (R01206, EC 3.2.1.14). Catalysed by chitinase: 130524728, 130529655, 130529657.
N-Acetyl-D-mannosamine => N-Acetyl-D-mannosamine 6-phosphate. ATP + N-Acetyl-D-mannosamine <=> ADP + N-Acetyl-D-mannosamine 6-phosphate (R02705, EC 2.7.1.60). Catalysed by bifunctional UDP-N-acetylglucosamine 2-epimerase / N-acetylmannosamine kinase: gne (130527937).
N-Acetyl-D-glucosamine 6-phosphate => D-Glucosamine 6-phosphate. N-Acetyl-D-glucosamine 6-phosphate + H2O <=> D-Glucosamine 6-phosphate + Acetate (R02059, EC 3.5.1.25). Catalysed by N-acetylglucosamine-6-phosphate deacetylase: amdhd2 (130514521).
D-Glucosamine => D-Glucosamine 6-phosphate. ATP + D-Glucosamine <=> ADP + D-Glucosamine 6-phosphate (R01961, EC 2.7.1.1). Catalysed by hexokinase: 130515452, 130515462, hk2, 130527405, 130537405.
Chitin => Chitobiose. Chitin + H2O <=> Chitobiose + Chitin (R02334, EC 3.2.1.14). Catalysed by chitinase: 130524728, 130529655, 130529657.
Chitobiose => N-Acetyl-D-glucosamine. Chitobiose + H2O <=> 2 N-Acetyl-D-glucosamine (R00022, EC 3.2.1.52). Catalysed by hexosaminidase: hexb (130517703).
alpha-D-Glucose 6-phosphate <=> beta-D-Fructose 6-phosphate (R02740, EC 5.3.1.9). Catalysed by glucose-6-phosphate isomerase: gpib (130521680), gpia (130535654).
alpha-D-Glucose 6-phosphate <=> D-Fructose 6-phosphate (R13199, EC 5.3.1.9). Catalysed by glucose-6-phosphate isomerase: gpib, gpia.
D-Fructose => D-Fructose 6-phosphate. ATP + D-Fructose <=> ADP + D-Fructose 6-phosphate (R00760, EC 2.7.1.1). Catalysed by hexokinase: 130515452, 130515462, hk2, 130527405, 130537405.
N-Acetyl-D-galactosamine => N-Acetyl-alpha-D-galactosamine 1-phosphate. N-Acetyl-D-galactosamine + ATP <=> N-Acetyl-alpha-D-galactosamine 1-phosphate + ADP (R08967, EC 2.7.1.157). Catalysed by N-acetylgalactosamine kinase: galk2 (130535901).

Modules complete in this genome
UDP-Glc biosynthesis, Glc => UDP-Glc (M00549)
UDP-Gal biosynthesis, Gal => UDP-Gal (M00554)
UDP-GlcNAc biosynthesis, eukaryotes, Fru-6P => UDP-GlcNAc (M00892)
UDP-GlcNAc biosynthesis, GlcNAc => UDP-GlcNAc (M01003)
GDP-Man biosynthesis, Man => GDP-Man (M01015)
GDP-L-Fuc biosynthesis, L-Fuc => GDP-L-Fuc (M01001)
GDP-Man biosynthesis, Fru-6P => GDP-Man (M01000)
